L-lysine biosynthesis via DAP pathway in Clostridium senegalense

Class: Amino-acid biosynthesis. Proteins placed by automatic annotation (unreviewed entries).

Sub-pathway: (S)-tetrahydrodipicolinate from L-aspartate
Step 1 of 4: aspartate kinase (EC 2.7.2.4). Genes: dapG (G3M99_00500, A0A6M0H156)
  L-aspartate + ATP = 4-phospho-L-aspartate + ADP [RHEA:23776]
Step 2 of 4: aspartate-semialdehyde dehydrogenase (EC 1.2.1.11). Genes: asd (G3M99_16005, A0A6M0H7I2)
  L-aspartate 4-semialdehyde + phosphate + NADP(+) = 4-phospho-L-aspartate + NADPH + H(+) [RHEA:24284]
Step 3 of 4: 4-hydroxy-tetrahydrodipicolinate synthase (EC 4.3.3.7). Genes: dapA (G3M99_16000, A0A6M0H704)
  L-aspartate 4-semialdehyde + pyruvate = (2S,4S)-4-hydroxy-2,3,4,5-tetrahydrodipicolinate + H2O + H(+) [RHEA:34171]
Step 4 of 4: 4-hydroxy-tetrahydrodipicolinate reductase (EC 1.17.1.8). Genes: dapB (G3M99_15995, A0A6M0H6G0)
  (S)-2,3,4,5-tetrahydrodipicolinate + NADP(+) + H2O = (2S,4S)-4-hydroxy-2,3,4,5-tetrahydrodipicolinate + NADPH + H(+) [RHEA:35331]
  (S)-2,3,4,5-tetrahydrodipicolinate + NAD(+) + H2O = (2S,4S)-4-hydroxy-2,3,4,5-tetrahydrodipicolinate + NADH + H(+) [RHEA:35323]

Sub-pathway: LL-2,6-diaminopimelate from (S)-tetrahydrodipicolinate (acetylase route)
Step 1 of 3: tetrahydrodipicolinate N-acetyltransferase (EC 2.3.1.89). Genes: dapD (G3M99_15980, A0A6M0H8B8)
  (S)-2,3,4,5-tetrahydrodipicolinate + acetyl-CoA + H2O = L-2-acetamido-6-oxoheptanedioate + CoA [RHEA:13085]

Sub-pathway: DL-2,6-diaminopimelate from LL-2,6-diaminopimelate
Step 1 of 1: diaminopimelate epimerase (EC 5.1.1.7). Genes: dapF (G3M99_01540, A0A6M0GY88)
  (2S,6S)-2,6-diaminopimelate = meso-2,6-diaminopimelate [RHEA:15393]

Sub-pathway: L-lysine from DL-2,6-diaminopimelate
Step 1 of 1: diaminopimelate decarboxylase (EC 4.1.1.20). Genes: lysA (G3M99_06145, A0A6M0H2P8)
  meso-2,6-diaminopimelate + H(+) = L-lysine + CO2 [RHEA:15101]
